NAD(+) biosynthesis in Alkalidesulfovibrio alkalitolerans DSM 16529

Class: Cofactor biosynthesis. Proteins placed by automatic annotation (unreviewed entries).

Sub-pathway: iminoaspartate from L-aspartate (oxidase route)
Step 1 of 1: L-aspartate oxidase (EC 1.4.3.16). Genes: dsat_1499 (S7U8V0)
  L-aspartate + O2 = iminosuccinate + H2O2 [RHEA:25876]

Sub-pathway: nicotinate D-ribonucleotide from nicotinate
Step 1 of 1: nicotinate phosphoribosyltransferase (EC 6.3.4.21). Genes: dsat_0208 (S7T6R9)
  5-phospho-alpha-D-ribose 1-diphosphate + nicotinate + ATP + H2O = nicotinate beta-D-ribonucleotide + ADP + phosphate + diphosphate [RHEA:36163]

Sub-pathway: deamido-NAD(+) from nicotinate D-ribonucleotide
Step 1 of 1: nicotinate-nucleotide adenylyltransferase (EC 2.7.7.18). Genes: nadD (dsat_1059, S7T4Q8)
  nicotinate beta-D-ribonucleotide + ATP + H(+) = deamido-NAD(+) + diphosphate [RHEA:22860]

Sub-pathway: NAD(+) from deamido-NAD(+) (L-Gln route)
Step 1 of 1: NAD(+) synthase (glutamine-hydrolyzing) (EC 6.3.5.1). Genes: nadE (dsat_2797, S7TD76)
  deamido-NAD(+) + L-glutamine + ATP + H2O = L-glutamate + AMP + diphosphate + NAD(+) + H(+) [RHEA:24384]

Not placed at a step:
Other members. Genes: dsat_1501 (S7T1E8), dsat_1500 (S7T1I9)
